Peptidoglycan biosynthesis - Basilea psittacipulmonis
KEGG pathway bpsi00550
Organism: Basilea psittacipulmonis (Prokaryotes > Bacteria > Betaproteobacteria > Basilea)
Derived from the reference map by orthology, which does not show that the pathway is active here.
Class: Metabolism > Glycan biosynthesis and metabolism

## Reactions
- UDP-N-acetyl-alpha-D-glucosamine => UDP-N-acetyl-3-(1-carboxyvinyl)-D-glucosamine. Phosphoenolpyruvate + UDP-N-acetyl-alpha-D-glucosamine <=> UDP-N-acetyl-3-(1-carboxyvinyl)-D-glucosamine + Orthophosphate (R00660, EC 2.5.1.7). Catalysed by UDP-N-acetylglucosamine 1-carboxyvinyltransferase: IX83_08430.
- UDP-N-acetyl-3-(1-carboxyvinyl)-D-glucosamine => UDP-N-acetylmuramate. UDP-N-acetylmuramate + NAD+ <=> UDP-N-acetyl-3-(1-carboxyvinyl)-D-glucosamine + NADH + H+ (R03191, EC 1.3.1.98). Catalysed by UDP-N-acetylmuramate dehydrogenase: IX83_06840.
- UDP-N-acetylmuramate => UDP-N-acetylmuramoyl-L-alanine. ATP + UDP-N-acetylmuramate + L-Alanine <=> ADP + Orthophosphate + UDP-N-acetylmuramoyl-L-alanine (R03193, EC 6.3.2.8). Catalysed by UDP-N-acetylmuramate--alanine ligase: murC (IX83_02410).
- UDP-N-acetylmuramoyl-L-alanine => UDP-N-acetylmuramoyl-L-alanyl-D-glutamate. ATP + UDP-N-acetylmuramoyl-L-alanine + D-Glutamate <=> ADP + Orthophosphate + UDP-N-acetylmuramoyl-L-alanyl-D-glutamate (R02783, EC 6.3.2.9). Catalysed by UDP-N-acetylmuramoylalanine--D-glutamate ligase: IX83_02395.
- UDPMurNAc(oyl-L-Ala-D-gamma-Glu-L-Lys-D-Ala-D-Ala) + di-trans,poly-cis-Undecaprenyl phosphate => MurAc(oyl-L-Ala-D-gamma-Glu-L-Lys-D-Ala-D-Ala)-diphospho-undecaprenol. UDPMurNAc(oyl-L-Ala-D-gamma-Glu-L-Lys-D-Ala-D-Ala) + di-trans,poly-cis-Undecaprenyl phosphate <=> UMP + MurAc(oyl-L-Ala-D-gamma-Glu-L-Lys-D-Ala-D-Ala)-diphospho-undecaprenol (R05629, EC 2.7.8.13). Catalysed by phospho-N-acetylmuramoyl-pentapeptide-transferase: IX83_02390.
- MurAc(oyl-L-Ala-D-gamma-Glu-L-Lys-D-Ala-D-Ala)-diphospho-undecaprenol => Undecaprenyl-diphospho-N-acetylmuramoyl-(N-acetylglucosamine)-L-alanyl-gamma-D-glutamyl-L-lysyl-D-alanyl-D-alanine. MurAc(oyl-L-Ala-D-gamma-Glu-L-Lys-D-Ala-D-Ala)-diphospho-undecaprenol + UDP-N-acetyl-alpha-D-glucosamine <=> Undecaprenyl-diphospho-N-acetylmuramoyl-(N-acetylglucosamine)-L-alanyl-gamma-D-glutamyl-L-lysyl-D-alanyl-D-alanine + UDP (R05662, EC 2.4.1.227). Catalysed by UDP-N-acetylglucosamine--N-acetylmuramyl-(pentapeptide) pyrophosphoryl-undecaprenol N-acetylglucosamine transferase: IX83_02405.
- UDP-N-acetylmuramoyl-L-alanyl-D-glutamate => UDP-N-acetylmuramoyl-L-alanyl-gamma-D-glutamyl-meso-2,6-diaminopimelate. ATP + UDP-N-acetylmuramoyl-L-alanyl-D-glutamate + meso-2,6-Diaminoheptanedioate <=> ADP + Orthophosphate + UDP-N-acetylmuramoyl-L-alanyl-gamma-D-glutamyl-meso-2,6-diaminopimelate (R02788, EC 6.3.2.13). Catalysed by MurE/MurF fusion protein: IX83_02385.
- UDP-N-acetylmuramoyl-L-alanyl-gamma-D-glutamyl-meso-2,6-diaminopimelate + D-Alanyl-D-alanine => UDP-N-acetylmuramoyl-L-alanyl-D-glutamyl-6-carboxy-L-lysyl-D-alanyl-D-alanine. ATP + UDP-N-acetylmuramoyl-L-alanyl-gamma-D-glutamyl-meso-2,6-diaminopimelate + D-Alanyl-D-alanine <=> ADP + Orthophosphate + UDP-N-acetylmuramoyl-L-alanyl-D-glutamyl-6-carboxy-L-lysyl-D-alanyl-D-alanine (R04617, EC 6.3.2.10). Catalysed by MurE/MurF fusion protein: IX83_02385.
- UDP-N-acetylmuramoyl-L-alanyl-D-glutamyl-6-carboxy-L-lysyl-D-alanyl-D-alanine + di-trans,poly-cis-Undecaprenyl phosphate => Undecaprenyl-diphospho-N-acetylmuramoyl-L-alanyl-D-glutamyl-meso-2,6-diaminopimeloyl-D-alanyl-D-alanine. UDP-N-acetylmuramoyl-L-alanyl-D-glutamyl-6-carboxy-L-lysyl-D-alanyl-D-alanine + di-trans,poly-cis-Undecaprenyl phosphate <=> UMP + Undecaprenyl-diphospho-N-acetylmuramoyl-L-alanyl-D-glutamyl-meso-2,6-diaminopimeloyl-D-alanyl-D-alanine (R05630, EC 2.7.8.13). Catalysed by phospho-N-acetylmuramoyl-pentapeptide-transferase: IX83_02390.
- Undecaprenyl-diphospho-N-acetylmuramoyl-L-alanyl-D-glutamyl-meso-2,6-diaminopimeloyl-D-alanyl-D-alanine => Undecaprenyl-diphospho-N-acetylmuramoyl-(N-acetylglucosamine)-L-alanyl-D-glutamyl-meso-2,6-diaminopimeloyl-D-alanyl-D-alanine. Undecaprenyl-diphospho-N-acetylmuramoyl-L-alanyl-D-glutamyl-meso-2,6-diaminopimeloyl-D-alanyl-D-alanine + UDP-N-acetyl-alpha-D-glucosamine <=> Undecaprenyl-diphospho-N-acetylmuramoyl-(N-acetylglucosamine)-L-alanyl-D-glutamyl-meso-2,6-diaminopimeloyl-D-alanyl-D-alanine + UDP (R05032, EC 2.4.1.227). Catalysed by UDP-N-acetylglucosamine--N-acetylmuramyl-(pentapeptide) pyrophosphoryl-undecaprenol N-acetylglucosamine transferase: IX83_02405.
- UDP-N-acetyl-3-(1-carboxyvinyl)-D-glucosamine => UDP-N-acetylmuramate. UDP-N-acetylmuramate + NADP+ <=> UDP-N-acetyl-3-(1-carboxyvinyl)-D-glucosamine + NADPH + H+ (R03192, EC 1.3.1.98). Catalysed by UDP-N-acetylmuramate dehydrogenase: IX83_06840.
- D-Alanine <=> D-Alanyl-D-alanine. ATP + 2 D-Alanine <=> ADP + Orthophosphate + D-Alanyl-D-alanine (R01150, EC 6.3.2.4). Catalysed by D-alanine-D-alanine ligase: IX83_02415.
- trans,trans-Farnesyl diphosphate => di-trans,poly-cis-Undecaprenyl diphosphate. trans,trans-Farnesyl diphosphate + 8 Isopentenyl diphosphate <=> di-trans,poly-cis-Undecaprenyl diphosphate + 8 Diphosphate (R06447, EC 2.5.1.31). Catalysed by undecaprenyl diphosphate synthase: IX83_04320.
- di-trans,poly-cis-Undecaprenyl diphosphate => di-trans,poly-cis-Undecaprenyl phosphate. di-trans,poly-cis-Undecaprenyl diphosphate + H2O <=> di-trans,poly-cis-Undecaprenyl phosphate + Orthophosphate (R05627, EC 3.6.1.27). Catalysed by undecaprenyl-diphosphatase: IX83_05605.

## Other genes on the map
- IX83_02400: hypothetical protein [K03588; EC 2.4.99.28]
- IX83_01160: ADP-ribosylglycohydrolase [K05837; EC 2.4.99.28]
- IX83_02380: cell division protein [K03587; EC 3.4.16.4]
- IX83_00485: cytochrome C550 [K07258; EC 3.4.16.4]
- IX83_07920: hypothetical protein [K07259; EC 3.4.16.4, 3.4.21.-]
